Lipoprotein biosynthesis (N-acyl transfer) in Cystobacter fuscus DSM 2262

Class: Protein modification. Proteins placed by automatic annotation (unreviewed entries).

Member: apolipoprotein N-acyltransferase (EC 2.3.1.269). Genes: lnt (D187_003156, S9PAG3)
  N-terminal S-1,2-diacyl-sn-glyceryl-L-cysteinyl-[lipoprotein] + a glycerophospholipid = N-acyl-S-1,2-diacyl-sn-glyceryl-L-cysteinyl-[lipoprotein] + a 2-acyl-sn-glycero-3-phospholipid + H(+) [RHEA:48228]
